Nonribosomal peptide structures - Halobaculum rubrum
KEGG pathway hrm01054
Organism: Halobaculum rubrum (Prokaryotes > Archaea > Methanobacteriota > Halobaculum)
The steps and any description are KEGG's general ones. This genome's genes are matched to them by orthology.
Class: Metabolism > Metabolism of terpenoids and polyketides

Genes
* K6T25_12895: aspartate/glutamate racemase family protein [K01779; EC 5.1.1.13]
